Chorismate biosynthesis in Clostridium uliginosum

Class: Metabolic intermediate biosynthesis. Proteins placed by automatic annotation (unreviewed entries).

Sub-pathway: chorismate from D-erythrose 4-phosphate and phosphoenolpyruvate
Step 2 of 7: 3-dehydroquinate synthase (EC 4.2.3.4). Genes: aroB (SAMN05421842_12239, A0A1I1Q0D0)
  7-phospho-2-dehydro-3-deoxy-D-arabino-heptonate = 3-dehydroquinate + phosphate [RHEA:21968]
Step 3 of 7: 3-dehydroquinate dehydratase (EC 4.2.1.10). Genes: aroQ (SAMN05421842_12233, A0A1I1Q009)
  3-dehydroquinate = 3-dehydroshikimate + H2O [RHEA:21096]
Step 4 of 7: shikimate dehydrogenase (NADP(+)) (EC 1.1.1.25). Genes: aroE (SAMN05421842_12235, A0A1I1Q6N0)
  shikimate + NADP(+) = 3-dehydroshikimate + NADPH + H(+) [RHEA:17737]
Step 5 of 7: shikimate kinase (EC 2.7.1.71). Genes: aroK (SAMN05421842_12234, A0A1I1Q0G5)
  shikimate + ATP = 3-phosphoshikimate + ADP + H(+) [RHEA:13121]
Step 6 of 7: 3-phosphoshikimate 1-carboxyvinyltransferase (EC 2.5.1.19). Genes: aroA (SAMN05421842_12238, A0A1I1Q0A1)
  3-phosphoshikimate + phosphoenolpyruvate = 5-O-(1-carboxyvinyl)-3-phosphoshikimate + phosphate [RHEA:21256]
Step 7 of 7: chorismate synthase (EC 4.2.3.5). Genes: aroC (SAMN05421842_12237, A0A1I1Q0G3)
  5-O-(1-carboxyvinyl)-3-phosphoshikimate = chorismate + phosphate [RHEA:21020]
